Organism: Danio rerio

Inferred computationally, by protein orthology, from the curated human pathway; names of forms and residue numbers follow that pathway's proteins.

Steps (the source gives no order):

Reaction 1: Addition of GlcNAc to the glycan on the A arm
Inputs: (GlcNAc)2 (Man)5 (Asn)1 + UDP-GlcNAc
Outputs: (GlcNAc)3 (Man)5 (Asn)1 + UDP
Location: Golgi lumen
Catalysed by: mgat1b [endoplasmic reticulum-Golgi intermediate compartment membrane], alpha-1,3-mannosylglycoprotein 2-beta-N-acetylglucosaminyltransferase activity (EC 2.4.1.101)
Where:
  (GlcNAc)2 (Man)5 (Asn)1 = N-{alpha-Man-(1->3)-[alpha-Man-(1->3)-[alpha-Man-(1->6)]-alpha-Man-(1->6)]-beta-Man-(1->4)-beta-GlcNAc-(1->4)-beta-GlcNac}-L-Asn residue
  UDP-GlcNAc = UDP-N-acetyl-alpha-D-glucosamine(2-)
  (GlcNAc)3 (Man)5 (Asn)1 = N(4)-{beta-D-GlcNAc-(1->2)-alpha-D-Man-(1->3)-[alpha-D-Man-(1->3)-[alpha-D-Man-(1->6)]-alpha-D-Man-(1->6)]-beta-D-Man-(1->4)-beta-D-GlcNAc-(1->4)-beta-D-GlcNAc}-Asn residue
PMID: 1827260, 1702225
Follows, from another pathway: Progressive trimming of alpha-1,2-linked mannose residues from Man9GlcNAc2 to produce Man5GlcNAc2; Progressive trimming of alpha-1,2-linked mannose residues from Man8GlcNAc2 to produce Man5GlcNAc2; Progressive trimming of alpha-1,2-linked mannose residues from Man7GlcNAc2 to produce Man5GlcNAc2

Reaction 2: Alternative endo-mannosidase I route
Inputs: (Glc)3 (GlcNAc)2 (Man)9 (Asn)1
Outputs: (GlcNAc)2 (Man)8 (Asn)1 + 3 Glc
Location: Golgi lumen
Catalysed by: MANEA [Golgi membrane], glycoprotein endo-alpha-1,2-mannosidase activity (EC 3.2.1.130)
Where:
  (Glc)3 (GlcNAc)2 (Man)9 (Asn)1 = N-{alpha-Glc-(1->2)-alpha-Glc-(1->3)-alpha-Glc-(1->3)-alpha-Man-(1->2)-alpha-Man-(1->2)-alpha-Man-(1->3)-[alpha-Man-(1->2)-alpha-Man-(1->3)-[alpha-Man-(1->2)-alpha-Man-(1->6)]-alpha-Man-(1->6)]-beta-Man-(1->4)-beta-GlcNAc-(1->4)-beta-GlcNAc} group
  (GlcNAc)2 (Man)8 (Asn)1 = N-{alpha-Man-(1->4)-alpha-Man-(1->4)-alpha-Man-(1->3)-[alpha-Man-(1->3)-[alpha-Man-(1->4)-alpha-Man-(1->6)]-alpha-Man-(1->6)]-beta-Man-(1->4)-beta-GlcNAc-(1->4)-beta-GlcNAc}-L-Asn residue
  Glc = D-glucopyranose
PMID: 15677381, 2165493, 3346233, 15760709

Members (sub-pathways included) (4): man1a1, man1a2, manea, mgat1b

These steps make up the pathway: N-glycan trimming and elongation in the cis-Golgi
Reactome R-DRE-964739

Parent pathway: Transport to the Golgi and subsequent modification
Contains the pathways:
- Progressive trimming of alpha-1,2-linked mannose residues from Man9/8/7GlcNAc2 to produce Man5GlcNAc2

PMID: 11421343